Photosystem I in Saccharobesus litoralis CCB-QB4

Genome GCF_003063625.1 (Gammaproteobacteria); 1 of 17 orthologous groups present.

- Ycf3, Photosystem I assembly protein Ycf3, contains TPR repeats (COG5713): C2869_RS19365 (WP_108604492.1, 455 aa)
Not found in this genome: PsaA (COG5701), PsaB (COG5702), PsaC (COG5703), PsaD (COG5704), PsaE (COG5705), PsaF (COG5706), PsaI (COG5707), PsaJ (COG5708), PsaK (COG5709), PsaL (COG5710), PsaM (COG5711), Ycf4 (COG5712), Ycf37 (COG5714), Ycf33 (COG5715), LHCA5 (COG5743), PsaX (COG5745)
